Pyridoxine 5'-phosphate biosynthesis in Rhodopirellula islandica

Class: Cofactor biosynthesis. Proteins placed by automatic annotation (unreviewed entries).

Sub-pathway: pyridoxine 5'-phosphate from D-erythrose 4-phosphate
Step 3 of 5: phosphoserine transaminase (EC 2.6.1.52). Genes: serC (RISK_001515, A0A0J1EL86)
  4-(phosphooxy)-L-threonine + 2-oxoglutarate = (R)-3-hydroxy-2-oxo-4-phosphooxybutanoate + L-glutamate [RHEA:16573]
  O-phospho-L-serine + 2-oxoglutarate = 3-phosphooxypyruvate + L-glutamate [RHEA:14329]
Step 5 of 5: pyridoxine 5'-phosphate synthase (EC 2.6.99.2). Genes: pdxJ (RISK_003807, A0A0J1BCI7)
  3-amino-2-oxopropyl phosphate + 1-deoxy-D-xylulose 5-phosphate = pyridoxine 5'-phosphate + phosphate + 2 H2O + H(+) [RHEA:15265]
